# RNA processing > RNA homeostasis > mRNA deadenylation-dependent decay > mRNA deadenylation > poly(A)-specific ribonuclease (PARN)

Organism: Arabidopsis thaliana
Source: MapMan bin assignment (MapMan store resource 532)

Genes assigned to this bin (1):
- AHG2 (Polynucleotidyl transferase, ribonuclease H-like superfamily protein)

Identifier: 16.4.3.1.1
Parent bin: RNA processing > RNA homeostasis > mRNA deadenylation-dependent decay > mRNA deadenylation
